Organism: Physcomitrium patens
Source: MapMan bin assignment (PLAZA 5.0)

Component (1):
- LOC112291950 (tRNA-specific adenosine deaminase TAD2)

Component (1):
- LOC112282662 (tRNA-specific adenosine deaminase TAD3)

MapMan bin: RNA processing > RNA modification > adenosine deamination > TAD2-TAD3 tRNA adenosine deaminase complex
Identifier: 16.5.1.2
Parent bin: RNA processing > RNA modification > adenosine deamination
Child terms with annotated genes: RNA processing > RNA modification > adenosine deamination > TAD2-TAD3 tRNA adenosine deaminase complex > component TAD2 (1); RNA processing > RNA modification > adenosine deamination > TAD2-TAD3 tRNA adenosine deaminase complex > component TAD3 (1)
